AGORA2 Brachyspira pilosicoli WesB: Arginine and proline metabolism
Organism: Brachyspira pilosicoli WesB
22 reactions and 42 genes.

reaction | equation | compartment | EC | gene rule | PMID
1-Pyrroline-4-hydroxy-2-carboxylate aminohydrolase (decyclizing) | 1-Pyrroline-4-hydroxy-2-carboxylate + H2O + H+ <=> 2,5-Dioxopentanoate + Ammonium | cytosol | 3.5.4.22 | WESB_RS01160 | -
5-deoxyadenosine nuclosidase | 5-Deoxyadenosine + H2O => 5-deoxyribose + Adenine | cytosol | - | - | -
acetylornithine transaminase | N(2)-acetyl-L-ornithine + 2-Oxoglutarate <=> 2-acetamido-5-oxopentanoate + L-glutamate | cytosol | 2.6.1.11 | 1161918.5.353_7.peg | -
glutamate 5-kinase | ATP + L-glutamate => ADP + L-Glutamate 5-phosphate | cytosol | 2.7.2.11 | 1161918.5.91.peg | -
Glutamate-5-semialdehyde dehydrogenase, reversible | L-Glutamate 5-phosphate + H+ + NADPH <=> L-Glutamate 5-semialdehyde + NADP+ + phosphate | cytosol | 1.2.1.41 | 1161918.5.824.peg | -
ornithine transacetylase | N(2)-acetyl-L-ornithine + L-glutamate <=> N-acetyl-L-glutamate(2-) + Ornithine | cytosol | 2.3.1.35 | 1161918.5.1558_17.peg or 1161918.5.2279_17.peg | -
acetylglutamate kinase | N-acetyl-L-glutamate(2-) + ATP => N-acetyl-L-gamma-glutamyl phosphate(3-) + ADP | cytosol | 2.7.2.8 | 1161918.5.1944_19_1.peg or 1161918.5.352_19_1.peg | -
L-Arginine:glycine amidinotransferase | 4-Aminobutanoate + L-arginine <=> 4-Guanidinobutanoate + Ornithine | cytosol | - | WESB_RS12225 or WP_014933995.1 or WESB_RS12395 | -
4-Guanidinobutanoate amidinohydrolase | 4-Guanidinobutanoate + H2O <=> 4-Aminobutanoate + Urea | cytosol | - | WESB_RS08245 | -
Carbamate kinase | ATP + CO2 + Ammonium => ADP + Carbamoyl phosphate + 2 H+ | cytosol | - | WESB_RS10195 or WP_014933667.1 | -
N-acetylornithine carbamoyltransferase | N(2)-acetyl-L-ornithine + Carbamoyl phosphate => N-Acetyl-L-citrulline + phosphate | cytosol | 2.1.3.9 | WP_013244030.1 or WP_014933960.1 | -
Creatinine iminohydrolase | creatinine + H2O + H+ <=> N-Methylhydantoin + Ammonium | cytosol | - | WP_013244920.1 or WESB_RS01170 | -
L-Erythro-4-Hydroxyglutamate:2-Oxoglutarate Aminotransferase | 2-Oxoglutarate + erythro-4-hydroxy-L-glutamate(1-) => 4-hydroxy-2-oxoglutarate(2-) + L-glutamate | cytosol | 2.6.1.1 | WESB_RS06940 or WESB_RS08650 or WP_014932904.1 or WESB_RS05420 or WP_014933426.1 | -
2-dehydro-3-deoxy-phosphogluconate aldolase | 4-hydroxy-2-oxoglutarate(2-) <=> glyoxylate + Pyruvate | cytosol | 4.1.2.14 | (WESB_RS08855 and WESB_RS08855) or WESB_RS08855 | -
gamma-glutamyl-gamma aminobutyric acid dehydrogenase | gamma-glutamyl-gamma-butyraldehyde + H2O + NADP+ <=> gamma-glutamyl-gamma aminobutyric acid + 2 H+ + NADPH | cytosol | 1.2.1.- | WESB_RS12950 or WP_013244111.1 | -
Gamma-glutamyl-gamma aminobutyric acid dehydrogenase, NAD | gamma-glutamyl-gamma-butyraldehyde + H2O + NAD+ <=> gamma-glutamyl-gamma aminobutyric acid + 2 H+ + NADH | cytosol | 1.2.1.- | WP_013244111.1 or WESB_RS12950 | -
methylthioadenosine nucleosidase | 5-Methylthioadenosine + H2O => 5-Methylthio-D-ribose + Adenine | cytosol | 3.2.2.16 | (WESB_RS08015 or WESB_RS08005) and (WESB_RS08005 or WP_014933328.1 or WESB_RS08015) | -
5-methylthioribose kinase | 5-Methylthio-D-ribose + ATP => 5-Methylthio-5-deoxy-D-ribose 1-phosphate + ADP + H+ | cytosol | 2.7.1.100 | (WESB_RS09795 or WESB_RS00115 or WESB_RS06285) or (WP_014932045.1 or WP_014933048.1 or WP_014933607.1) | -
5-Methylthioribose-1-Phosphate Isomerase | 5-Methylthio-5-deoxy-D-ribose 1-phosphate <=> 5-Methylthio-5-deoxy-D-ribulose 1-phosphate | cytosol | 5.3.1.23 | WESB_RS00120 or WESB_RS08060 or WESB_RS09790 or WP_041755748.1 | -
L-ProlineNADP+ 5-oxidoreductase | NADP+ + L-proline <=> 1-Pyrroline-5-carboxylate + 2 H+ + NADPH | cytosol | 1.5.1.2 | WESB_RS07625 or WP_014933259.1 | -
L-ProlineNAD+ 5-Oxidoreductase | NAD+ + L-proline => 1-Pyrroline-5-carboxylate + 2 H+ + NADH | cytosol | 1.5.1.2, 1.5.99.8 | WP_014933259.1 or WESB_RS07625 | -
Putrescine Transaminase | 2-Oxoglutarate + Putrescine => 4-Aminobutanal + L-glutamate | cytosol | 2.6.1.29 | WP_013244594.1 | -

Genes: WESB_RS01160, WESB_RS08245, 1161918.5.1944_19_1.peg, 1161918.5.352_19_1.peg, WP_013244030.1, WP_014933960.1, 1161918.5.353_7.peg, WESB_RS12225, WP_014933995.1, WESB_RS12395, WESB_RS10195, WP_014933667.1, WP_013244920.1, WESB_RS01170, WESB_RS08855, WESB_RS06940, WESB_RS08650, WP_014932904.1, WESB_RS05420, WP_014933426.1, 1161918.5.824.peg, WESB_RS12950, WP_013244111.1, 1161918.5.91.peg, WESB_RS08015, WESB_RS08005, WP_014933328.1, WESB_RS00120, WESB_RS08060, WESB_RS09790, WP_041755748.1, WESB_RS09795, WESB_RS00115, WESB_RS06285, WP_014932045.1, WP_014933048.1, WP_014933607.1, 1161918.5.1558_17.peg, 1161918.5.2279_17.peg, WESB_RS07625, WP_014933259.1, WP_013244594.1